Pathway: Two-component system - Microbacterium sufflavum
KEGG pathway msuf02020
Organism: Microbacterium sufflavum (Prokaryotes > Bacteria > Actinomycetota > Microbacterium)
Projected from a reference pathway through KEGG orthologs, so not all of it need apply to this organism.
Only part of this genome's gene assignments is listed here.
Class: Environmental Information Processing > Signal transduction

[Interactions and regulation (reference wiring, genes placed by orthology)]
* Orthophosphate is linked to KV394_09395 [phoR] (relation type not given).

[Genes]
* narH (KV394_02270): nitrate reductase / nitrite oxidoreductase, beta subunit [K00371; EC 1.7.5.1, 1.7.99.-]
* narI (KV394_02260): nitrate reductase gamma subunit [K00374; EC 1.7.5.1, 1.7.99.-]
* cydB (KV394_02300): cytochrome bd ubiquinol oxidase subunit II [K00426; EC 7.1.1.7]
* glsA (KV394_11075): glutaminase [K01425; EC 3.5.1.2]
* kdpA (KV394_07035): potassium-transporting ATPase potassium-binding subunit [K01546]
* kdpB (KV394_07030): potassium-transporting ATPase ATP-binding subunit [K01547; EC 7.2.2.6]
* kdpC (KV394_07025): potassium-transporting ATPase KdpC subunit [K01548]
* wecB (KV394_11470): UDP-N-acetylglucosamine 2-epimerase (non-hydrolysing) [K01791; EC 5.1.3.14]
* dnaA (KV394_05320): chromosomal replication initiator protein [K02313]
* KV394_16400: hypothetical protein [K02651]
* csrA (KV394_09405): carbon storage regulator [K03563]
* KV394_09395: PAS domain-containing sensor histidine kinase [K07636; EC 2.7.13.3]
* KV394_11625: HAMP domain-containing histidine kinase [K07654; EC 2.7.13.3]
* KV394_10070: sensor histidine kinase [K07778; EC 2.7.13.3]
* KV394_06785: response regulator transcription factor [K18352]
* KV394_04425: low molecular weight phosphotyrosine protein phosphatase [K25307; EC 3.1.3.48]
